Organism: Rivihabitans pingtungensis. Proteins placed by automatic annotation (unreviewed entries).

Member: pyruvate, water dikinase (EC 2.7.9.2). Genes: DFR34_1024 (A0A318KU60)
  pyruvate + ATP + H2O = phosphoenolpyruvate + AMP + phosphate + 2 H(+) [RHEA:11364]
Member: glucose-6-phosphate isomerase (EC 5.3.1.9). Genes: pgi (DFR34_101190, A0A318KYI1)
  alpha-D-glucose 6-phosphate = beta-D-fructose 6-phosphate [RHEA:11816]
Member: triose-phosphate isomerase (EC 5.3.1.1). Genes: tpiA (DFR34_11138, A0A318KRY4)
  D-glyceraldehyde 3-phosphate = dihydroxyacetone phosphate [RHEA:18585]

Pathway: gluconeogenesis (carbohydrate biosynthesis) in Rivihabitans pingtungensis.
